# Cell wall organisation > pectin > rhamnogalacturonan I > modification and degradation > glycosyltransferase (MUCI70)

Organism: Eragrostis curvula
Source: MapMan bin assignment (PLAZA 5.0)

Genes assigned to this bin (2):
- EJB05_36696
- EJB05_36784

Identifier: 21.3.2.2.5
Parent bin: Cell wall organisation > pectin > rhamnogalacturonan I > modification and degradation
